Organism: Brachypteracias leptosomus. Proteins placed by automatic annotation (unreviewed entries).

Sub-pathway: lanosterol from farnesyl diphosphate
Step 1 of 3: squalene synthase (EC 2.5.1.21). Genes: Fdft1 (BRALEP_R11157, A0A7L2V935)
  2 (2E,6E)-farnesyl diphosphate + NADPH + H(+) = squalene + 2 diphosphate + NADP(+) [RHEA:32295]
  2 (2E,6E)-farnesyl diphosphate + NADH + H(+) = squalene + 2 diphosphate + NAD(+) [RHEA:32299]
  presqualene diphosphate + NADH + H(+) = squalene + diphosphate + NAD(+) [RHEA:22228]
  2 (2E,6E)-farnesyl diphosphate = presqualene diphosphate + diphosphate [RHEA:22672]
  presqualene diphosphate + NADPH + H(+) = squalene + diphosphate + NADP(+) [RHEA:22232]
Step 2 of 3: squalene monooxygenase (EC 1.14.14.17). Genes: Sqle (BRALEP_R10996, A0A7L2VFD5)
  squalene + reduced [NADPH--hemoprotein reductase] + O2 = (S)-2,3-epoxysqualene + oxidized [NADPH--hemoprotein reductase] + H2O + H(+) [RHEA:25282]

Pathway: lanosterol biosynthesis (terpene metabolism) in Brachypteracias leptosomus.
